# Cationic antimicrobial peptide (CAMP) resistance - Gallibacterium anatis
KEGG pathway gan01503
Organism: Gallibacterium anatis (Prokaryotes > Bacteria > other Gammaproteobacteria > Gallibacterium)
The steps and any description are KEGG's general ones. This genome's genes are matched to them by orthology.
Class: Human Diseases > Drug resistance: antimicrobial

[Interactions and regulation (reference wiring, genes placed by orthology)]
Key: -> activation, -| inhibition, => induced expression, =| repressed expression, --- binding, -+- dissociation, ..> indirect effect, -/- lost interaction, ... state change.
UMN179_02326 [sapA] --- UMN179_02327 [sapB]
UMN179_01697 [cpxA] -> UMN179_01698 [cpxR]
UMN179_01698 [cpxR] => UMN179_01963 [amiABC]; UMN179_01763 [dsbA]/UMN179_01884 [dsbA]
UMN179_02329 [sapD] --- UMN179_02327 [sapB]
UMN179_02330 [sapF] --- UMN179_02328 [sapC]
UMN179_00399 [acrA] --- UMN179_00400 [acrB]
UMN179_01879 [lpxA] -> KDO2-lipid A

[Genes]
UMN179_00927: putative cell division protein [K03760; EC 2.7.8.43]
UMN179_02326: putative binding protein [K19226]
UMN179_02327: dipeptide transporter permease DppB [K19227]
UMN179_02328: dipeptide transporter [K19228]
UMN179_02329: dipeptide transporter ATP-binding subunit [K19229]
UMN179_02330: dipeptide transporter ATP-binding subunit [K19230]
UMN179_01697: two-component sensor protein [K07640; EC 2.7.13.3]
UMN179_01698: DNA-binding transcriptional regulator CpxR [K07662]
UMN179_01963: N-acetylmuramoyl-l-alanine amidase II [K01448; EC 3.5.1.28]
UMN179_01763: periplasmic protein disulfide isomerase I [K03673; EC 1.8.4.15]
UMN179_01884: thiol:disulfide interchange signal peptide protein [K03673; EC 1.8.4.15]
UMN179_00399: multidrug efflux system subunit MdtA [K03585]
UMN179_00400: multidrug efflux protein [K18138]
UMN179_01879: UDP-N-acetylglucosamine acyltransferase [K00677; EC 2.3.1.129]
